Organism: Chenopodium quinoa
Source: MapMan bin assignment (MapMan store resource 546)

Genes assigned to this bin (35):
aur62034659-ra, aur62003277-ra, aur62016694-ra, aur62025446-ra, aur62011611-ra, aur62025447-ra, aur62025456-ra, aur62018372-ra, aur62016695-ra, aur62025459-ra, aur62011366-ra, aur62009345-ra, aur62011612-ra, aur62016686-ra, aur62036015-ra, aur62025359-ra, aur62003269-ra, aur62031262-ra, aur62030251-ra, aur62030252-ra, aur62011365-ra, aur62040564-ra, aur62011371-ra, aur62028360-ra, aur62027590-ra,
aur62010124-ra, aur62016691-ra, aur62011368-ra, aur62011373-ra, aur62016689-ra, aur62008779-ra, aur62016428-ra, aur62008782-ra, aur62016690-ra, aur62013120-ra

MapMan bin: Protein modification > phosphorylation > TKL protein kinase superfamily > protein kinase (LRR-XII)
Identifier: 18.4.1.12
Parent bin: Protein modification > phosphorylation > TKL protein kinase superfamily
